Glutathione biosynthesis

Organism: Lupinus angustifolius
Source: Plant Reactome R-LAN-1119483

Inferred computationally, by protein orthology, from the curated rice pathway; names of forms and residue numbers follow that pathway's proteins.

Part of: Cofactor biosyntheses

Steps:

1. glutathione synthetase
gGluCys + ATP + Gly => GSH + Pi + ADP
Compartment: cytosol
Enzyme or catalyst: Homologues of glutathione synthetase (LOC_OS12G34380.1), glutathione synthase activity (EC 6.3.2.3)
Where:
  gGluCys = L-gamma-glutamyl-L-cysteinate(1-)
  Gly = glycine zwitterion
  GSH = glutathionate(1-)
  Homologues of glutathione synthetase (LOC_OS12G34380.1) = any of LOC109345789, LOC109330278

Genes (2): LOC109330278, LOC109345789